A KEGG organism pathway
Organism: Nothoprocta perdicaria (Chilean tinamou) (Eukaryotes > Animals > Birds > Palaeognathae)
The steps and any description are KEGG's general ones. This genome's genes are matched to them by orthology.

Reaction sequence 1 (genes listed for only part of it):
1) D-Glucose 1-phosphate => UDP-glucose. UTP + D-Glucose 1-phosphate <=> Diphosphate + UDP-glucose (R00289, EC 2.7.7.9). Catalysed by UTP--glucose-1-phosphate uridylyltransferase: UGP2 (112942916).
2) UDP-glucose => Amylose. UDP-glucose + Amylose <=> UDP + Amylose (R00292, EC 2.4.1.11). Catalysed by glycogen synthase: GYS2 (112944377); glycogenin: GYG2 (112944020), GYG1 (112952422).
3) From the substrate of step 1: D-Glucose 1-phosphate => ADP-glucose. Reaction R00948. No gene is listed for this step.
4) ADP-glucose => Amylose. Reaction R02421. No gene is listed for this step.
5) Amylose <=> Starch (R02110, EC 2.4.1.18). Catalysed by 1,4-alpha-glucan branching enzyme: GBE1 (112952199).

Reaction sequence 2:
1) Starch => D-Glucose 1-phosphate. Starch + Orthophosphate <=> Amylose + D-Glucose 1-phosphate (R02111, EC 2.4.1.1). Catalysed by glycogen phosphorylase: PYGB (112949359), PYGL (112957796); glycogen debranching enzyme: AGL (112946107).
2) D-Glucose 1-phosphate <=> D-Glucose 6-phosphate (R08639, EC 5.4.2.2). Catalysed by phosphoglucomutase: PGM1 (112945527).

Further reactions:
- D-Glucose => D-Glucose 6-phosphate. ATP + D-Glucose <=> ADP + D-Glucose 6-phosphate (R00299, EC 2.7.1.1, 2.7.1.2). Catalysed by hexokinase: 112950192, 112950201, HK2 (112950345), HK3 (112954339); glucokinase: GCK (112950360).
- D-Glucose 6-phosphate => D-Glucose. D-Glucose 6-phosphate + H2O <=> D-Glucose + Orthophosphate (R00303, EC 3.1.3.9). Catalysed by glucose-6-phosphatase: G6PC2 (112943740), G6PC3 (112949039), G6PC1 (112951815).
- D-Glucose 6-phosphate <=> D-Fructose 6-phosphate (R00771, EC 5.3.1.9). Catalysed by glucose-6-phosphate isomerase: GPI (112944972).
- D-Glucose 1-phosphate => alpha-D-Glucose 1,6-bisphosphate. 3-Phospho-D-glyceroyl phosphate + D-Glucose 1-phosphate <=> 3-Phospho-D-glycerate + alpha-D-Glucose 1,6-bisphosphate (R01660, EC 2.7.1.106). Catalysed by glucose-1,6-bisphosphate synthase: PGM2L1 (112949176).
- Cellobiose => D-Glucose. Cellobiose + H2O <=> 2 D-Glucose (R00306, EC 3.2.1.21). Catalysed by beta-glucosidase: 112950837; beta-glucosidase: 112945833.
- Cellodextrin => Cellobiose + D-Glucose. Cellodextrin + (n-2) H2O <=> (n-2) D-Glucose + Cellobiose (R02887, EC 3.2.1.21). Catalysed by beta-glucosidase: 112950837; beta-glucosidase: 112945833.
- Starch => D-Glucose. Starch + H2O <=> D-Glucose + Starch (R01790, EC 3.2.1.3). Catalysed by maltase-glucoamylase: 112944324, SI (112952404).
- Starch <=> Dextrin + Maltose (R02112, EC 3.2.1.1). Catalysed by alpha-amylase: 112951218, 112951231.
- Maltose => D-Glucose. Maltose + H2O <=> 2 D-Glucose (R00028, EC 3.2.1.20). Catalysed by alpha-glucosidase: 112953327; maltase-glucoamylase: 112944324, SI; lysosomal alpha-glucosidase: GAA (112945287), 112960030; neutral alpha-glucosidase C: GANC (112942506).
- Dextrin => D-Glucose. Dextrin + H2O <=> D-Glucose + Dextrin (R01791, EC 3.2.1.3). Catalysed by maltase-glucoamylase: 112944324, SI.
- Maltodextrin => Maltose. Maltodextrin + H2O <=> Maltose (R11262, EC 3.2.1.1). Catalysed by alpha-amylase: 112951218, 112951231.
- UDP-glucose => D-Glucose 1-phosphate. UDP-glucose + H2O <=> UMP + D-Glucose 1-phosphate (R00287, EC 3.6.1.9). Catalysed by ectonucleotide pyrophosphatase/phosphodiesterase family member 1/3: ENPP1 (112954912), 112954928.
- Sucrose => D-Glucose + D-Fructose. Sucrose + H2O <=> D-Fructose + D-Glucose (R00801, EC 3.2.1.20). Catalysed by alpha-glucosidase: 112953327; maltase-glucoamylase: 112944324, SI; lysosomal alpha-glucosidase: GAA, 112960030; neutral alpha-glucosidase C: GANC.
- D-Fructose => D-Fructose 6-phosphate. ATP + D-Fructose <=> ADP + D-Fructose 6-phosphate (R00760, EC 2.7.1.1). Catalysed by hexokinase: 112950192, 112950201, HK2, HK3.
- beta-D-Glucoside => D-Glucose. beta-D-Glucoside + H2O <=> D-Glucose + ROH (R03527, EC 3.2.1.21). Catalysed by beta-glucosidase: 112950837; beta-glucosidase: 112945833.

Other genes on the map:
- PGM2 (112945946): phosphoglucomutase-2 [K15779; EC 5.4.2.2, 5.4.2.7]

Compounds on the reference map, across all species:
UDP-glucose; D-Glucose; D-Fructose 6-phosphate; Sucrose; D-Glucose 6-phosphate; D-Fructose; D-Glucose 1-phosphate; Cellobiose; Maltose; Isomaltose; Starch; Dextran; GDP-glucose; ADP-glucose; CDP-glucose; beta-D-Glucose 1-phosphate; alpha,alpha'-Trehalose 6-phosphate; Amylose; Dextrin; Cellulose; beta-D-Glucoside; 1,3-beta-D-Glucan; Cyclomaltodextrin; alpha,alpha-Trehalose; alpha-D-Glucose 1,6-bisphosphate; Levanbiose; Cellodextrin; Maltodextrin; Sucrose 6'-phosphate; Maltose 6'-phosphate; (2,1-beta-D-Fructosyl)n; 6-Phospho-beta-D-glucosyl-(1,4)-D-glucose; 3-Ketosucrose; Levan; 1-alpha-D-[(1->4)-alpha-D-Glucosyl](n-1)-alpha-D-glucopyranoside; Sucrose 6-phosphate; alpha-Maltose 1-phosphate

Name of this pathway: Starch and sucrose metabolism - Nothoprocta perdicaria (Chilean tinamou)
KEGG pathway npd00500
Class: Metabolism > Carbohydrate metabolism

Modules complete in this genome:
- Glycogen degradation, glycogen => glucose-6P (M00855)
- Glycogen biosynthesis, glucose-1P => glycogen/starch (M00854)

Related pathways:
- Glycolysis / Gluconeogenesis; Amino sugar and nucleotide sugar metabolism
